A KEGG organism pathway
Organism: Pasteurellaceae bacterium NI1060 (Prokaryotes > Bacteria > other Gammaproteobacteria > unclassified Pasteurellaceae)
Derived from the reference map by orthology, which does not show that the pathway is active here.
Only part of this genome's gene assignments is listed here.

[Interactions and regulation (reference wiring, genes placed by orthology)]
  AC062_0102 [sapA] binds AC062_0103 [sapB].
  AC062_0105 [sapD] binds AC062_0103 [sapB].
  AC062_0106 [sapF] binds AC062_0104 [sapC].
  AC062_1370 [acrA] binds AC062_1371 [acrB].
  AC062_0688 [lpxA] activates KDO2-lipid A.

[Genes]
  AC062_0688: UDP-N-acetylglucosamine acyltransferase [K00677; EC 2.3.1.129]
  AC062_0272: N-acetylmuramoyl-L-alanine amidase [K01448; EC 3.5.1.28]
  AC062_1370: membrane fusion protein, multidrug efflux system [K03585]
  AC062_1776: lipid A ethanolaminephosphotransferase [K03760; EC 2.7.8.43]
  AC062_1512: two-component system, OmpR family, sensor histidine kinase CpxA [K07640; EC 2.7.13.3]
  AC062_1371: multidrug efflux pump [K18138]
  AC062_0102: cationic peptide transport system substrate-binding protein [K19226]
  AC062_0103: cationic peptide transport system permease protein [K19227]
  AC062_0104: cationic peptide transport system permease protein [K19228]
  AC062_0105: cationic peptide transport system ATP-binding protein [K19229]
  AC062_0106: cationic peptide transport system ATP-binding protein [K19230]

The pathway described above: Cationic antimicrobial peptide (CAMP) resistance - Pasteurellaceae bacterium NI1060
KEGG pathway pban01503
Class: Human Diseases > Drug resistance: antimicrobial
